A KEGG organism pathway
Organism: Mycolicibacterium sp. HK-90 (Prokaryotes > Bacteria > Actinomycetota > Mycolicibacterium)
Derived from the reference map by orthology, which does not show that the pathway is active here.

Reactions
1D-myo-Inositol 3-phosphate => myo-Inositol. 1D-myo-Inositol 3-phosphate + H2O <=> myo-Inositol + Orthophosphate (R01187, EC 3.1.3.25). Catalysed by myo-inositol-1(or 4)-monophosphatase: QU592_11160, QU592_13205, QU592_15180.
Inositol 1-phosphate => myo-Inositol. Inositol 1-phosphate + H2O <=> myo-Inositol + Orthophosphate (R01185, EC 3.1.3.25). Catalysed by myo-inositol-1(or 4)-monophosphatase: QU592_11160, QU592_13205, QU592_15180.
myo-Inositol <=> 2,4,6/3,5-Pentahydroxycyclohexanone. myo-Inositol + NAD+ <=> 2,4,6/3,5-Pentahydroxycyclohexanone + NADH + H+ (R01183, EC 1.1.1.18). Catalysed by myo-inositol 2-dehydrogenase / D-chiro-inositol 1-dehydrogenase: QU592_20415, QU592_20505.
2,4,6/3,5-Pentahydroxycyclohexanone <=> 3D-3,5/4-Trihydroxycyclohexane-1,2-dione. 2,4,6/3,5-Pentahydroxycyclohexanone <=> 3D-3,5/4-Trihydroxycyclohexane-1,2-dione + H2O (R02782, EC 4.2.1.44). Catalysed by inosose dehydratase: QU592_20420, QU592_20485.
3D-3,5/4-Trihydroxycyclohexane-1,2-dione => 5-Deoxy-D-glucuronate. 3D-3,5/4-Trihydroxycyclohexane-1,2-dione + H2O <=> 5-Deoxy-D-glucuronate (R08603, EC 3.7.1.22). Catalysed by 3D-(3,5/4)-trihydroxycyclohexane-1,2-dione acylhydrolase (decyclizing): iolD (QU592_20480).
5-Deoxy-D-glucuronate <=> 2-Deoxy-5-keto-D-gluconic acid (R08503, EC 5.3.1.30). Catalysed by 5-deoxy-glucuronate isomerase: iolB (QU592_20475).
2-Deoxy-5-keto-D-gluconic acid => 2-Deoxy-5-keto-D-gluconic acid 6-phosphate. 2-Deoxy-5-keto-D-gluconic acid + ATP <=> 2-Deoxy-5-keto-D-gluconic acid 6-phosphate + ADP (R05661, EC 2.7.1.92). Catalysed by 5-dehydro-2-deoxygluconokinase: iolC (QU592_20465).
3-Oxopropanoate => Acetyl-CoA. 3-Oxopropanoate + CoA + NAD+ <=> Acetyl-CoA + CO2 + NADH + H+ (R00705, EC 1.2.1.18, 1.2.1.27). Catalysed by malonate-semialdehyde dehydrogenase (acetylating) / methylmalonate-semialdehyde dehydrogenase: QU592_06940, QU592_11555, QU592_19080.
3-Oxopropanoate => Acetyl-CoA. 3-Oxopropanoate + CoA + NADP+ <=> Acetyl-CoA + CO2 + NADPH + H+ (R00706, EC 1.2.1.18). Catalysed by malonate-semialdehyde dehydrogenase (acetylating) / methylmalonate-semialdehyde dehydrogenase: QU592_06940, QU592_11555, QU592_19080.
Glycerone phosphate => D-Glyceraldehyde 3-phosphate. D-Glyceraldehyde 3-phosphate <=> Glycerone phosphate (R01015, EC 5.3.1.1). Catalysed by triosephosphate isomerase (TIM): tpiA (QU592_14540).
1D-myo-Inositol 3-phosphate => 1-Phosphatidyl-1D-myo-inositol 3-phosphate. 1D-myo-Inositol 3-phosphate + CDP-diacylglycerol <=> 1-Phosphatidyl-1D-myo-inositol 3-phosphate + CMP (R13328, EC 2.7.8.-). Catalysed by phosphatidylinositol phosphate synthase: QU592_13605.
myo-Inositol 4-phosphate => myo-Inositol. myo-Inositol 4-phosphate + H2O <=> myo-Inositol + Orthophosphate (R01186, EC 3.1.3.25). Catalysed by myo-inositol-1(or 4)-monophosphatase: QU592_11160, QU592_13205, QU592_15180.
D-Glucose 6-phosphate <=> 1D-myo-Inositol 3-phosphate (R07324, EC 5.5.1.4). Catalysed by myo-inositol-1-phosphate synthase: QU592_31020.
1D-chiro-Inositol <=> 1-Keto-D-chiro-inositol. 1D-chiro-Inositol + NAD+ <=> 1-Keto-D-chiro-inositol + NADH + H+ (R09951, EC 1.1.1.369). Catalysed by myo-inositol 2-dehydrogenase / D-chiro-inositol 1-dehydrogenase: QU592_20415, QU592_20505.

The pathway described above: Inositol phosphate metabolism - Mycolicibacterium sp. HK-90
KEGG pathway myh00562
Class: Metabolism > Carbohydrate metabolism
